Porphyrin metabolism - Bosea vaviloviae
KEGG pathway bvv00860
Organism: Bosea vaviloviae (Prokaryotes > Bacteria > Alphaproteobacteria > Allobosea)
The steps and any description are KEGG's general ones. This genome's genes are matched to them by orthology.
Class: Metabolism > Metabolism of cofactors and vitamins

[Cobalamin biosynthesis, aerobic, uroporphyrinogen III => precorrin 2 => cobyrinate a,c-diamide (module M00925, partly present)]
1) Uroporphyrinogen III => Precorrin 2. 2 S-Adenosyl-L-methionine + Uroporphyrinogen III <=> 2 S-Adenosyl-L-homocysteine + Precorrin 2 (R03194, EC 2.1.1.107). Catalysed by uroporphyrin-III C-methyltransferase / precorrin-2 dehydrogenase / sirohydrochlorin ferrochelatase: BHK69_19945.
2) Precorrin 2 => Precorrin 3A. S-Adenosyl-L-methionine + Precorrin 2 <=> S-Adenosyl-L-homocysteine + Precorrin 3A + H+ (R03948, EC 2.1.1.130). Catalysed by precorrin-2/cobalt-factor-2 C20-methyltransferase: BHK69_09270.
3) Precorrin 3A => Precorrin 3B. Precorrin 3A + Oxygen + NADH + H+ <=> Precorrin 3B + NAD+ + H2O (R05217, EC 1.14.13.83). Catalysed by precorrin-3B synthase: BHK69_09280.
4) Precorrin 3B => Precorrin 4. S-Adenosyl-L-methionine + Precorrin 3B <=> S-Adenosyl-L-homocysteine + Precorrin 4 (R05180, EC 2.1.1.131). Catalysed by precorrin-3B C17-methyltransferase / cobalt-factor III methyltransferase: BHK69_09265.
5) Precorrin 4 => Precorrin 5. S-Adenosyl-L-methionine + Precorrin 4 <=> S-Adenosyl-L-homocysteine + Precorrin 5 (R05181, EC 2.1.1.133). Catalysed by precorrin-4/cobalt-precorrin-4 C11-methyltransferase: BHK69_09245.
6) Precorrin 5 => Precorrin 6X. Precorrin 6X + Acetate + S-Adenosyl-L-homocysteine <=> Precorrin 5 + S-Adenosyl-L-methionine + H2O (R05219, EC 2.1.1.152). Catalysed by precorrin-6A synthase: BHK69_21020.
7) Precorrin 6X => Precorrin 6Y. Precorrin 6Y + NADP+ <=> Precorrin 6X + NADPH + H+ (R05150, EC 1.3.1.54). Catalysed by precorrin-6A/cobalt-precorrin-6A reductase: BHK69_09260.
8) Precorrin 6Y => Precorrin 8X. 2 S-Adenosyl-L-methionine + Precorrin 6Y <=> 2 S-Adenosyl-L-homocysteine + Precorrin 8X + CO2 (R05149, EC 2.1.1.132). Catalysed by precorrin-6B C5,15-methyltransferase / cobalt-precorrin-6B C5,C15-methyltransferase: BHK69_09255.
9) Precorrin 8X <=> Hydrogenobyrinate (R05177, EC 5.4.99.61). Catalysed by precorrin-8X/cobalt-precorrin-8 methylmutase: cobH (BHK69_09275).
10) Hydrogenobyrinate => Hydrogenobyrinate a,c diamide. Hydrogenobyrinate + 2 L-Glutamine + 2 ATP + 2 H2O <=> Hydrogenobyrinate a,c diamide + 2 Orthophosphate + 2 L-Glutamate + 2 ADP (R05224, EC 6.3.5.9). Catalysed by cobyrinic acid a,c-diamide synthase: BHK69_09240.
11) Hydrogenobyrinate a,c diamide => Cob(II)yrinate a,c diamide. Hydrogenobyrinate a,c diamide + Cobalt ion + ATP + H2O <=> Cob(II)yrinate a,c diamide + Orthophosphate + ADP + H+ (R05227, EC 6.6.1.2). Catalysed by cobaltochelatase CobN: BHK69_09285; cobaltochelatase CobS: BHK69_02430; cobaltochelatase CobT: BHK69_02415.

[Cobalamin biosynthesis, anaerobic, uroporphyrinogen III => sirohydrochlorin => cobyrinate a,c-diamide (module M00924, partly present)]
1) Uroporphyrinogen III => Precorrin 2. Reaction R03194 (BHK69_19945), as in step 1 of module M00925.
2) Precorrin 2 => Sirohydrochlorin. Precorrin 2 + NAD+ <=> Sirohydrochlorin + NADH + H+ (R03947, EC 1.3.1.76). Catalysed by uroporphyrin-III C-methyltransferase / precorrin-2 dehydrogenase / sirohydrochlorin ferrochelatase: BHK69_19945.
3) Sirohydrochlorin => Cobalt-sirohydrochlorin. Reaction R05807. No gene is listed for this step.
4) Cobalt-sirohydrochlorin => Cobalt-factor III. Cobalt-sirohydrochlorin + S-Adenosyl-L-methionine <=> Cobalt-factor III + S-Adenosyl-L-homocysteine (R05808, EC 2.1.1.151). Catalysed by precorrin-2/cobalt-factor-2 C20-methyltransferase: BHK69_09270.
5) Cobalt-factor III => Cobalt-precorrin 4. S-Adenosyl-L-methionine + Cobalt-factor III + Reduced acceptor <=> S-Adenosyl-L-homocysteine + Cobalt-precorrin 4 + Acceptor (R11580, EC 2.1.1.272). Catalysed by precorrin-3B C17-methyltransferase / cobalt-factor III methyltransferase: BHK69_09265.
6) Cobalt-precorrin 4 => Cobalt-precorrin 5A. Cobalt-precorrin 4 + S-Adenosyl-L-methionine <=> Cobalt-precorrin 5A + S-Adenosyl-L-homocysteine (R05810, EC 2.1.1.271). Catalysed by precorrin-4/cobalt-precorrin-4 C11-methyltransferase: BHK69_09245.
7) Cobalt-precorrin 5A => Cobalt-precorrin 5B. Cobalt-precorrin 5A + H2O <=> Cobalt-precorrin 5B + Acetaldehyde (R07772, EC 3.7.1.12). Catalysed by cobalt-precorrin 5A hydrolase: BHK69_09250.
8) Cobalt-precorrin 5B => Cobalt-precorrin 6. Reaction R07773. No gene is listed for this step.
9) Cobalt-precorrin 6 => Cobalt-dihydro-precorrin 6. Cobalt-precorrin 6 + NADH + H+ <=> Cobalt-dihydro-precorrin 6 + NAD+ (R05812, EC 1.3.1.106). Catalysed by precorrin-6A/cobalt-precorrin-6A reductase: BHK69_09260.
10) Cobalt-dihydro-precorrin 6 => Cobalt-precorrin 7. Cobalt-dihydro-precorrin 6 + S-Adenosyl-L-methionine <=> Cobalt-precorrin 7 + S-Adenosyl-L-homocysteine + CO2 (R07774, EC 2.1.1.196). Catalysed by precorrin-6B C5,15-methyltransferase / cobalt-precorrin-6B C5,C15-methyltransferase: BHK69_09255.
11) Cobalt-precorrin 7 => Cobalt-precorrin 8. Cobalt-precorrin 7 + S-Adenosyl-L-methionine <=> Cobalt-precorrin 8 + S-Adenosyl-L-homocysteine (R07775, EC 2.1.1.289). Catalysed by precorrin-6B C5,15-methyltransferase / cobalt-precorrin-6B C5,C15-methyltransferase: BHK69_09255.
12) Cobalt-precorrin 8 <=> Cobyrinate (R05814, EC 5.4.99.60). Catalysed by precorrin-8X/cobalt-precorrin-8 methylmutase: cobH.
13) Cobyrinate => Cob(II)yrinate a,c diamide. Cobyrinate + 2 L-Glutamine + 2 ATP + 2 H2O <=> Cob(II)yrinate a,c diamide + 2 L-Glutamate + 2 ADP + 2 Orthophosphate (R05815, EC 6.3.5.11). Catalysed by cobyrinic acid a,c-diamide synthase: BHK69_09240.

[Cobalamin biosynthesis, cobyrinate a,c-diamide => cobalamin (module M00122, partly present)]
1) Cob(II)yrinate a,c diamide => Adenosyl cobyrinate a,c diamide. 2 ATP + 2 Cob(II)yrinate a,c diamide + [Reduced NADPH---hemoprotein reductase] <=> 2 Triphosphate + 2 Adenosyl cobyrinate a,c diamide + [Oxidized NADPH---hemoprotein reductase] (R12184, EC 2.5.1.17). Catalysed by cob(I)alamin adenosyltransferase: BHK69_02545; cob(I)alamin adenosyltransferase: BHK69_09315.
2) Adenosyl cobyrinate a,c diamide => Adenosyl cobyrinate hexaamide. Adenosyl cobyrinate a,c diamide + 4 L-Glutamine + 4 ATP + 4 H2O <=> Adenosyl cobyrinate hexaamide + 4 L-Glutamate + 4 Orthophosphate + 4 ADP (R05225, EC 6.3.5.10). Catalysed by adenosylcobyric acid synthase: BHK69_04930.
3) Adenosyl cobyrinate hexaamide => Adenosyl cobinamide. ATP + Adenosyl cobyrinate hexaamide + (R)-1-Aminopropan-2-ol <=> ADP + Orthophosphate + Adenosyl cobinamide (R07302, EC 6.3.1.10). Catalysed by cobalamin biosynthesis protein CobC: BHK69_09330; adenosylcobinamide-phosphate synthase: BHK69_09325.
4) Adenosyl cobinamide => Adenosyl cobinamide phosphate. Adenosyl cobinamide + ATP <=> Adenosyl cobinamide phosphate + ADP (R05221, EC 2.7.1.156). Catalysed by adenosylcobinamide kinase / adenosylcobinamide-phosphate guanylyltransferase: BHK69_09310. Alternatively: Adenosyl cobinamide + GTP <=> Adenosyl cobinamide phosphate + GDP (R06558, EC 2.7.1.156). Catalysed by adenosylcobinamide kinase / adenosylcobinamide-phosphate guanylyltransferase: BHK69_09310.
- Alternative to steps 3-4: Adenosyl cobyrinate hexaamide => Adenosyl cobinamide phosphate. Adenosyl cobyrinate hexaamide + D-1-Aminopropan-2-ol O-phosphate + ATP <=> Adenosyl cobinamide phosphate + ADP + Orthophosphate (R06529, EC 6.3.1.10). Catalysed by cobalamin biosynthesis protein CobC: BHK69_09330; adenosylcobinamide-phosphate synthase: BHK69_09325.
5) Adenosyl cobinamide phosphate => Adenosine-GDP-cobinamide. Adenosyl cobinamide phosphate + GTP <=> Adenosine-GDP-cobinamide + Diphosphate (R05222, EC 2.7.7.62). Catalysed by adenosylcobinamide kinase / adenosylcobinamide-phosphate guanylyltransferase: BHK69_09310.
6) New starting compound: Dimethylbenzimidazole => N1-(5-Phospho-alpha-D-ribosyl)-5,6-dimethylbenzimidazole. Nicotinate D-ribonucleotide + Dimethylbenzimidazole <=> Nicotinate + N1-(5-Phospho-alpha-D-ribosyl)-5,6-dimethylbenzimidazole + H+ (R04148, EC 2.4.2.21). Catalysed by nicotinate-nucleotide--dimethylbenzimidazole phosphoribosyltransferase: BHK69_13725.
7) N1-(5-Phospho-alpha-D-ribosyl)-5,6-dimethylbenzimidazole => alpha-Ribazole. Reaction R04594. No gene is listed for this step.
8) Adenosine-GDP-cobinamide + alpha-Ribazole => Cobamide coenzyme. Cobamide coenzyme + GMP <=> Adenosine-GDP-cobinamide + alpha-Ribazole (R05223, EC 2.7.8.26). Catalysed by adenosylcobinamide-GDP ribazoletransferase: BHK69_13720.

[Heme biosynthesis, plants and bacteria, glutamate => heme (module M00121, partly present)]
1) L-Glutamate => L-Glutamyl-tRNA(Glu). tRNA(Glu) + L-Glutamate + ATP <=> L-Glutamyl-tRNA(Glu) + Diphosphate + AMP (R05578, EC 6.1.1.17). Catalysed by glutamyl-tRNA synthetase: BHK69_15660, BHK69_20170.
2) L-Glutamyl-tRNA(Glu) => (S)-4-Amino-5-oxopentanoate. Reaction R04109. No gene is listed for this step.
3) (S)-4-Amino-5-oxopentanoate => 5-Aminolevulinate. 5-Aminolevulinate <=> (S)-4-Amino-5-oxopentanoate (R02272, EC 5.4.3.8). Catalysed by glutamate-1-semialdehyde 2,1-aminomutase: BHK69_00110, BHK69_01870.
4) 5-Aminolevulinate => Porphobilinogen. 2 5-Aminolevulinate <=> Porphobilinogen + 2 H2O (R00036, EC 4.2.1.24). Catalysed by porphobilinogen synthase: BHK69_16855.
5) Porphobilinogen => Hydroxymethylbilane. 4 Porphobilinogen + H2O <=> Hydroxymethylbilane + 4 Ammonia (R00084, EC 2.5.1.61). Catalysed by hydroxymethylbilane synthase: BHK69_01265.
6) Hydroxymethylbilane => Uroporphyrinogen III. Reaction R03165. No gene is listed for this step.
7) Uroporphyrinogen III => Coproporphyrinogen III. Uroporphyrinogen III <=> Coproporphyrinogen III + 4 CO2 (R03197, EC 4.1.1.37). Catalysed by uroporphyrinogen decarboxylase: BHK69_04620.
8) Coproporphyrinogen III => Protoporphyrinogen IX. Coproporphyrinogen III + Oxygen <=> Protoporphyrinogen IX + 2 CO2 + 2 H2O (R03220, EC 1.3.3.3). Catalysed by coproporphyrinogen III oxidase: BHK69_26975.
9) Protoporphyrinogen IX => Protoporphyrin. Protoporphyrinogen IX + 3 Acceptor <=> Protoporphyrin + 3 Reduced acceptor (R12605, EC 1.3.99.-). Catalysed by protoporphyrinogen IX oxidase: BHK69_04615.
10) Protoporphyrin => Heme. Protoporphyrin + Fe2+ <=> Heme + 2 H+ (R00310, EC 4.98.1.1). Catalysed by protoporphyrin/coproporphyrin ferrochelatase: BHK69_01605.

[Further reactions]
- Coproporphyrin III => Fe-coproporphyrin III. Fe-coproporphyrin III + 2 H+ <=> Coproporphyrin III + Fe2+ (R11329, EC 4.99.1.9). Catalysed by protoporphyrin/coproporphyrin ferrochelatase: BHK69_01605.
- Glycine => 5-Aminolevulinate. Succinyl-CoA + Glycine <=> 5-Aminolevulinate + CoA + CO2 (R00830, EC 2.3.1.37). Catalysed by 5-aminolevulinate synthase: BHK69_05290.
- Sirohydrochlorin => Siroheme. Siroheme + 2 H+ <=> Fe2+ + Sirohydrochlorin (R02864, EC 4.99.1.4). Catalysed by uroporphyrin-III C-methyltransferase / precorrin-2 dehydrogenase / sirohydrochlorin ferrochelatase: BHK69_19945.
- Cob(I)yrinate a,c diamide => Adenosyl cobyrinate a,c diamide. Cob(I)yrinate a,c diamide + ATP <=> Adenosyl cobyrinate a,c diamide + Triphosphate (R05220, EC 2.5.1.17). Catalysed by cob(I)alamin adenosyltransferase: BHK69_02545; cob(I)alamin adenosyltransferase: BHK69_09315.
- Uroporphyrinogen I => Coproporphyrinogen I. Uroporphyrinogen I <=> Coproporphyrinogen I + 4 CO2 (R04972, EC 4.1.1.37). Catalysed by uroporphyrinogen decarboxylase: BHK69_04620.
- Fe2+ => Fe3+. Oxygen + 4 Fe2+ + 4 H+ <=> 4 Fe3+ + 2 H2O (R00078, EC 1.16.3.1). Catalysed by bacterioferritin: BHK69_03705.
- Heme => Heme O. Heme + H2O + trans,trans-Farnesyl diphosphate <=> Heme O + Diphosphate (R07411, EC 2.5.1.141). Catalysed by heme o synthase: BHK69_11035.
- Heme O => Heme A. Heme O + H2O + 2 Acceptor <=> Heme A + 2 Reduced acceptor (R07412, EC 1.17.99.9). Catalysed by heme a synthase: BHK69_17190.
- Heme => Biliverdin-IX-delta + Fe2+. Heme + 3 Reduced acceptor + 3 Oxygen <=> Biliverdin-IX-delta + CO + Fe2+ + 3 Acceptor + 3 H2O (R11816, EC 1.14.99.58). Catalysed by heme oxygenase (biliverdin-IX-beta and delta-forming): BHK69_05105.
- Heme => Biliverdin-IX-beta + Fe2+. Heme + 3 Reduced acceptor + 3 Oxygen <=> Biliverdin-IX-beta + CO + Fe2+ + 3 Acceptor + 3 H2O (R11817, EC 1.14.99.58). Catalysed by heme oxygenase (biliverdin-IX-beta and delta-forming): BHK69_05105.
- Cob(I)alamin => Cobamide coenzyme. ATP + Cob(I)alamin <=> Triphosphate + Cobamide coenzyme (R01492, EC 2.5.1.17). Catalysed by cob(I)alamin adenosyltransferase: BHK69_02545; cob(I)alamin adenosyltransferase: BHK69_09315.
- Cobinamide => Adenosyl cobinamide. ATP + Cobinamide <=> Triphosphate + Adenosyl cobinamide (R07268, EC 2.5.1.17). Catalysed by cob(I)alamin adenosyltransferase: BHK69_02545; cob(I)alamin adenosyltransferase: BHK69_09315.
